Cell cycle organisation > mitosis and meiosis > sister chromatid separation > cohesin establishment
Vanilla planifolia, MapMan bin assignment (PLAZA 5.0)

Identifier: 13.3.4.3
Parent bin: Cell cycle organisation > mitosis and meiosis > sister chromatid separation
Child terms with annotated genes: Cell cycle organisation > mitosis and meiosis > sister chromatid separation > cohesin establishment > cohesin cofactor (WAPL) (1); Cell cycle organisation > mitosis and meiosis > sister chromatid separation > cohesin establishment > cohesin cofactor (PDS5) (3); Cell cycle organisation > mitosis and meiosis > sister chromatid separation > cohesin establishment > N-acetyltransferase cohesin cofactor (CTF7) (1)

Cell cycle organisation > mitosis and meiosis > sister chromatid separation > cohesin establishment > cohesin cofactor (WAPL) (1):
HPP92_014533

Cell cycle organisation > mitosis and meiosis > sister chromatid separation > cohesin establishment > cohesin cofactor (PDS5) (3):
- HPP92_020436
- HPP92_003147
- HPP92_019911

Cell cycle organisation > mitosis and meiosis > sister chromatid separation > cohesin establishment > N-acetyltransferase cohesin cofactor (CTF7) (1):
HPP92_023079
